MapMan bin: Protein modification > glycosylation > N-linked glycosylation > dolichol-phosphate-linked oligosaccharide precursor assembly > alpha-1,3-mannosyltransferase (ALG3)
Species: Brachypodium distachyon
Database: MapMan bin assignment (PLAZA 5.0)
Identifier: 18.1.1.4.7
Parent bin: Protein modification > glycosylation > N-linked glycosylation > dolichol-phosphate-linked oligosaccharide precursor assembly

Genes assigned to this bin (1):
- LOC100822122 (dol-P-Man:Man(5)GlcNAc(2)-PP-Dol alpha-1,3-mannosyltransferase)
